Organism: Physcomitrium patens
Source: MapMan bin assignment (MapMan 3, cosmoss V1.6)

Genes assigned to this bin (4):
Pp1s11_262V6.1, Pp1s139_98V6.1, Pp1s22_310V6.1, Pp1s42_48V6.1

MapMan bin: secondary metabolism > isoprenoids > non-mevalonate pathway > DXS
Identifier: 16.1.1.1
Parent bin: secondary metabolism > isoprenoids > non-mevalonate pathway
